L-arginine biosynthesis in Ethanoligenens harbinense YUAN-3

Class: Amino-acid biosynthesis. Proteins placed by automatic annotation (unreviewed entries).

Sub-pathway: N(2)-acetyl-L-ornithine from L-glutamate
Step 1 of 4: amino-acid N-acetyltransferase (EC 2.3.1.1); glutamate N-acetyltransferase (EC 2.3.1.35). Genes: argJ (Ethha_0147, E6U655)
  L-glutamate + acetyl-CoA = N-acetyl-L-glutamate + CoA + H(+) [RHEA:24292]
  N(2)-acetyl-L-ornithine + L-glutamate = N-acetyl-L-glutamate + L-ornithine [RHEA:15349]
Step 2 of 4: acetylglutamate kinase (EC 2.7.2.8). Genes: argB (Ethha_0146, E6U654)
  N-acetyl-L-glutamate + ATP = N-acetyl-L-glutamyl 5-phosphate + ADP [RHEA:14629]
Step 3 of 4: N-acetyl-gamma-glutamyl-phosphate reductase (EC 1.2.1.38). Genes: argC (Ethha_0148, E6U656)
  N-acetyl-L-glutamate 5-semialdehyde + phosphate + NADP(+) = N-acetyl-L-glutamyl 5-phosphate + NADPH + H(+) [RHEA:21588]
Step 4 of 4: acetylornithine transaminase (EC 2.6.1.11). Genes: argD (Ethha_0144, E6U652)
  N(2)-acetyl-L-ornithine + 2-oxoglutarate = N-acetyl-L-glutamate 5-semialdehyde + L-glutamate [RHEA:18049]

Sub-pathway: carbamoyl phosphate from bicarbonate
Step 1 of 1: carbamoyl-phosphate synthase (glutamine-hydrolyzing) (EC 6.3.5.5). Genes: carA (Ethha_0016, E6U5E0)
  hydrogencarbonate + L-glutamine + 2 ATP + H2O = carbamoyl phosphate + L-glutamate + 2 ADP + phosphate + 2 H(+) [RHEA:18633]
  L-glutamine + H2O = L-glutamate + NH4(+) [RHEA:15889]
Step 1 of 1: carbamoyl-phosphate synthase (glutamine-hydrolyzing) (EC 6.3.5.5); carbamoyl-phosphate synthase (ammonia) (EC 6.3.4.16). Genes: carB (Ethha_0017, E6U5E1)
  hydrogencarbonate + L-glutamine + 2 ATP + H2O = carbamoyl phosphate + L-glutamate + 2 ADP + phosphate + 2 H(+) [RHEA:18633]
  hydrogencarbonate + NH4(+) + 2 ATP = carbamoyl phosphate + 2 ADP + phosphate + 2 H(+) [RHEA:18029]

Sub-pathway: L-arginine from L-ornithine and carbamoyl phosphate
Step 2 of 3: argininosuccinate synthase (EC 6.3.4.5). Genes: argG (Ethha_0150, E6U658)
  L-citrulline + L-aspartate + ATP = 2-(N(omega)-L-arginino)succinate + AMP + diphosphate + H(+) [RHEA:10932]
Step 3 of 3: argininosuccinate lyase (EC 4.3.2.1). Genes: argH (Ethha_0149, E6U657)
  2-(N(omega)-L-arginino)succinate = fumarate + L-arginine [RHEA:24020]

Not placed at a step:
Other members. Genes: argR (Ethha_1217, E6U5K9)
